Pentose phosphate pathway in Pontiella desulfatans

Class: Carbohydrate degradation. Proteins placed by automatic annotation (unreviewed entries).

Sub-pathway: D-ribulose 5-phosphate from D-glucose 6-phosphate (oxidative stage)
Step 1 of 3: glucose-6-phosphate dehydrogenase (NADP(+)) (EC 1.1.1.49); glucose-6-phosphate dehydrogenase [NAD(P)(+)] (EC 1.1.1.363). Genes: zwf2 (PDESU_03931, A0A6C2U5K1)
  D-glucose 6-phosphate + NADP(+) = 6-phospho-D-glucono-1,5-lactone + NADPH + H(+) [RHEA:15841]
Step 3 of 3: phosphogluconate dehydrogenase (NADP(+)-dependent, decarboxylating) (EC 1.1.1.44). Genes: gnd_2 (PDESU_03539, A0A6C2U556), gnd_1 (PDESU_03537, A0A6C2U570)
  6-phospho-D-gluconate + NADP(+) = D-ribulose 5-phosphate + CO2 + NADPH [RHEA:10116]
